L-methionine biosynthesis via salvage pathway in Clostridium thermosuccinogenes

Class: Amino-acid biosynthesis. Proteins placed by automatic annotation (unreviewed entries).

Other members. Genes: CDQ84_05780 (A0A2K2F7A2)
